Organism: Mycobacterium vicinigordonae. Proteins placed by automatic annotation (unreviewed entries).

Sub-pathway: AMP from ADP
Step 1 of 1: adenylate kinase (EC 2.7.4.3). Genes: adk (H0P51_05345, A0A7D6I6V6)
  AMP + ATP = 2 ADP [RHEA:12973]

Sub-pathway: AMP from adenine
Step 1 of 1: adenine phosphoribosyltransferase (EC 2.4.2.7). Genes: apt (H0P51_11610, A0A7D6I424)
  AMP + diphosphate = 5-phospho-alpha-D-ribose 1-diphosphate + adenine [RHEA:16609]

Pathway: AMP biosynthesis via salvage pathway (purine metabolism) in Mycobacterium vicinigordonae.
